Organism: Clostridium frigidicarnis. Proteins placed by automatic annotation (unreviewed entries).

Member: anhydro-N-acetylmuramic acid kinase (EC 2.7.1.170). Genes: anmK (SAMN04488528_101385, A0A1I0YJ39)
  1,6-anhydro-N-acetyl-beta-muramate + ATP + H2O = N-acetyl-D-muramate 6-phosphate + ADP + H(+) [RHEA:24952]

Pathway: 1,6-anhydro-N-acetylmuramate degradation (amino-sugar metabolism) in Clostridium frigidicarnis.
